Organism: Prasinoderma coloniale
Source: MapMan bin assignment (PLAZA 5.0)

Component NDUFB4 (1):
PRCOL_00001134

Component NDUFB7 (1):
PRCOL_00006370

Component NDUFB8 (1):
PRCOL_00003445

Component NDUFB10 (1):
PRCOL_00001312

Component NDUFB11 (1):
PRCOL_00006944

MapMan bin: Cellular respiration > oxidative phosphorylation > NADH dehydrogenase complex > non-core modules > beta subcomplex
Identifier: 2.4.1.4.2
Parent bin: Cellular respiration > oxidative phosphorylation > NADH dehydrogenase complex > non-core modules
Child terms with annotated genes: Cellular respiration > oxidative phosphorylation > NADH dehydrogenase complex > non-core modules > beta subcomplex > component NDUFB4 (1); Cellular respiration > oxidative phosphorylation > NADH dehydrogenase complex > non-core modules > beta subcomplex > component NDUFB7 (1); Cellular respiration > oxidative phosphorylation > NADH dehydrogenase complex > non-core modules > beta subcomplex > component NDUFB8 (1); Cellular respiration > oxidative phosphorylation > NADH dehydrogenase complex > non-core modules > beta subcomplex > component NDUFB10 (1); Cellular respiration > oxidative phosphorylation > NADH dehydrogenase complex > non-core modules > beta subcomplex > component NDUFB11 (1)
